Organism: Nitrosarchaeum koreense MY1. Proteins placed by automatic annotation (unreviewed entries).

Sub-pathway: AMP from adenine
Step 1 of 1: adenine phosphoribosyltransferase (EC 2.4.2.7). Genes: apt (MY1_1535, F9CU88)
  AMP + diphosphate = 5-phospho-alpha-D-ribose 1-diphosphate + adenine [RHEA:16609]

Pathway: AMP biosynthesis via salvage pathway (purine metabolism) in Nitrosarchaeum koreense MY1.
